Regulon: Pavir.6NG344700 targets (part 2 of 2)
Species: Panicum virgatum
Database: PlantRegMap

Genes with the motif in their promoter, continued:
Pavir.4KG185300 Pavir.7KG408700 Pavir.5NG038300 Pavir.1NG173700 Pavir.J485300 Pavir.9KG450800 Pavir.4NG097800 Pavir.J272700 Pavir.8KG363200 Pavir.1NG561600 Pavir.5KG354000 Pavir.1NG396100 Pavir.4NG273600 Pavir.5KG163500 Pavir.9NG054500 Pavir.6KG070400 Pavir.7KG181900 Pavir.8KG019800 Pavir.9NG815300 Pavir.3NG233000 Pavir.5KG300300 Pavir.2NG600800 Pavir.3KG114300 Pavir.5KG263300 Pavir.5NG409400
Pavir.1KG120800 Pavir.2NG137200 Pavir.2KG115500 Pavir.6KG352600 Pavir.J188500 Pavir.2NG372000 Pavir.1NG340700 Pavir.J577200 Pavir.1NG151600 Pavir.5KG057800 Pavir.3KG116700 Pavir.6NG211500 Pavir.J445900 Pavir.3KG432200 Pavir.3NG249300 Pavir.5KG356800 Pavir.6KG102000 Pavir.2KG415600 Pavir.5KG682100 Pavir.4NG000700 Pavir.7NG155900 Pavir.8KG066100 Pavir.3KG167400 Pavir.2NG626300 Pavir.2NG538000
Pavir.5KG606700 Pavir.5NG048700 Pavir.8NG212400 Pavir.7NG312100 Pavir.5KG576200 Pavir.2KG482300 Pavir.5NG177700 Pavir.6NG046500 Pavir.3KG192700 Pavir.5NG049900 Pavir.7KG203100 Pavir.7KG383200 Pavir.4NG268500 Pavir.7KG004400 Pavir.9NG790600 Pavir.4NG336800 Pavir.9NG402900 Pavir.9KG633800 Pavir.6KG065800 Pavir.5NG022200 Pavir.2NG285800 Pavir.J447800 Pavir.6NG294100 Pavir.5NG637100 Pavir.5KG470000
Pavir.J783500 Pavir.6NG347100 Pavir.1NG256400 Pavir.3KG213500 Pavir.1KG067600 Pavir.3KG358200 Pavir.5KG708400 Pavir.1NG401000 Pavir.7KG330300 Pavir.2KG144700 Pavir.2KG000800 Pavir.3KG457500 Pavir.2NG290000 Pavir.8KG209900 Pavir.8KG250500 Pavir.J251700 Pavir.2NG520500 Pavir.7NG345200 Pavir.1KG100300 Pavir.6KG212400 Pavir.3KG006000 Pavir.7KG165200 Pavir.9KG498100 Pavir.9NG750600 Pavir.4KG213900
Pavir.5NG385200 Pavir.4NG203600 Pavir.2NG459600 Pavir.1NG262200 Pavir.7KG162600 Pavir.9NG010400 Pavir.2NG570700 Pavir.7KG139700 Pavir.6NG267400 Pavir.5NG592500 Pavir.4NG249400 Pavir.5KG560700 Pavir.9KG514000 Pavir.9KG445000 Pavir.3KG294500 Pavir.J735100 Pavir.9KG177000 Pavir.9NG740000 Pavir.9KG141300 Pavir.2NG566400 Pavir.1NG241700 Pavir.2NG228200 Pavir.7NG121000 Pavir.9NG293800 Pavir.5KG047100
Pavir.9NG222700 Pavir.5NG123100 Pavir.5KG305600 Pavir.7KG195200 Pavir.5KG055400 Pavir.4NG117000 Pavir.5KG413200 Pavir.9KG266400 Pavir.J567400 Pavir.4NG303100 Pavir.3NG228700 Pavir.5KG131300 Pavir.J016600 Pavir.7NG249100 Pavir.1NG489600 Pavir.2KG132100 Pavir.5NG407600 Pavir.J695400 Pavir.2KG251800 Pavir.5NG351200 Pavir.1NG236200 Pavir.4KG289200 Pavir.5NG582500 Pavir.4KG178400 Pavir.7KG381000
Pavir.3NG021100 Pavir.2NG183400 Pavir.6KG369000 Pavir.7NG299800 Pavir.8NG311400 Pavir.2NG359100 Pavir.5NG535900 Pavir.9NG738400 Pavir.5NG498600 Pavir.7NG233900 Pavir.J081300 Pavir.4KG020800 Pavir.8NG226800 Pavir.3NG109600 Pavir.5NG428900 Pavir.1NG205800 Pavir.4KG353500 Pavir.2KG470700 Pavir.6NG273700 Pavir.1KG383200 Pavir.8NG103800 Pavir.5KG301800 Pavir.5KG284300 Pavir.5KG655500 Pavir.2NG399600
Pavir.8KG353100 Pavir.3KG145700 Pavir.2KG168600 Pavir.1KG229300 Pavir.5KG166700 Pavir.9KG546000 Pavir.9KG285200 Pavir.8KG192300 Pavir.7NG285900 Pavir.9NG247900 Pavir.4NG106400 Pavir.1KG170200 Pavir.6KG212700 Pavir.7KG403800 Pavir.2NG255900 Pavir.6KG336000 Pavir.5NG621300 Pavir.1KG077300 Pavir.2NG015800 Pavir.J593800 Pavir.1NG359500 Pavir.2NG275600 Pavir.5NG620300 Pavir.9NG796500 Pavir.2NG598500
Pavir.9NG279000 Pavir.4NG038400 Pavir.2NG064500 Pavir.8KG262500 Pavir.8KG139300 Pavir.3KG127800 Pavir.9NG515300 Pavir.3KG521900 Pavir.3KG239500 Pavir.9KG567300 Pavir.3KG142400 Pavir.9NG064400 Pavir.4KG235900 Pavir.8KG027000 Pavir.9NG300400 Pavir.5NG511600 Pavir.3KG185700 Pavir.5KG115400 Pavir.9NG083500 Pavir.5NG008700 Pavir.5KG667900 Pavir.3KG241700 Pavir.9NG846500 Pavir.J755700 Pavir.1NG496300
Pavir.4NG185000 Pavir.9KG490300 Pavir.5KG748700 Pavir.5KG527200 Pavir.J669500 Pavir.1NG029000 Pavir.9KG007700 Pavir.5KG734400 Pavir.2NG339400 Pavir.2KG388500 Pavir.1KG546100 Pavir.1NG149300 Pavir.6NG117600 Pavir.5KG699700 Pavir.2KG100300 Pavir.3KG252200 Pavir.3KG098800 Pavir.4KG093300 Pavir.2NG392700 Pavir.4KG241700 Pavir.2NG630200 Pavir.2NG169900 Pavir.1KG438600 Pavir.3NG211700 Pavir.1NG415600
Pavir.6NG300600 Pavir.7NG124500 Pavir.2NG619700 Pavir.9KG430500 Pavir.8NG136200 Pavir.8NG073400 Pavir.8NG295900 Pavir.6NG192200 Pavir.7KG212500 Pavir.7NG234000 Pavir.9NG779800 Pavir.1NG395200 Pavir.2NG117500 Pavir.2KG067000 Pavir.J355400 Pavir.2KG229800 Pavir.5KG743300 Pavir.6NG180700 Pavir.9NG790700 Pavir.9KG287900 Pavir.7NG349000 Pavir.5NG408000 Pavir.6KG390600 Pavir.2KG377600 Pavir.1NG004800
Pavir.1NG519300 Pavir.2NG342000 Pavir.5KG725700 Pavir.1NG480600 Pavir.9KG452500 Pavir.2KG349400 Pavir.7KG047800 Pavir.2NG393900 Pavir.9KG619500 Pavir.2NG569100 Pavir.9NG813500 Pavir.8NG315100 Pavir.2KG084300 Pavir.6KG354800 Pavir.1KG549500 Pavir.3NG105000 Pavir.6KG055400 Pavir.1NG534900 Pavir.J304300 Pavir.8KG050000 Pavir.3KG306300 Pavir.7KG014900 Pavir.5KG698400 Pavir.3NG319200 Pavir.1NG251900
Pavir.9KG510800 Pavir.4KG347400 Pavir.4KG250500 Pavir.2NG344000 Pavir.J694300 Pavir.9NG767200 Pavir.1KG129800 Pavir.8NG025600 Pavir.9NG189400 Pavir.7KG279400 Pavir.5KG768900 Pavir.4KG236200 Pavir.1KG325200 Pavir.7NG419100 Pavir.3NG047400 Pavir.J516300 Pavir.1KG352300 Pavir.8NG001100 Pavir.9NG807300 Pavir.5KG557600 Pavir.5KG749300 Pavir.9NG001400 Pavir.4KG085600 Pavir.8KG035300 Pavir.3KG546600
Pavir.1KG341300 Pavir.9NG042300 Pavir.9NG405400 Pavir.8KG335000 Pavir.7KG077700 Pavir.4NG097900 Pavir.9NG423100 Pavir.7KG433400 Pavir.2NG504500 Pavir.4NG031700 Pavir.4KG252700 Pavir.6NG279600 Pavir.5NG502200 Pavir.7KG096000 Pavir.6KG083700 Pavir.5KG608700 Pavir.3KG409000 Pavir.1KG064400 Pavir.1NG500600 Pavir.9NG459400 Pavir.7KG378500 Pavir.9NG160600 Pavir.4KG332600 Pavir.2NG529900 Pavir.3KG193000
Pavir.1KG043800 Pavir.1KG522700 Pavir.7NG435400 Pavir.1NG557300 Pavir.1NG442100 Pavir.7KG012600 Pavir.6NG329100 Pavir.5KG389000 Pavir.5NG159300 Pavir.8NG218100 Pavir.1KG142700 Pavir.9KG612200 Pavir.1KG171900 Pavir.3NG153800 Pavir.2NG567800 Pavir.1KG121900 Pavir.2KG356800 Pavir.2KG365800 Pavir.2NG044600 Pavir.5KG620700 Pavir.3KG319100 Pavir.2KG189900 Pavir.2KG297200 Pavir.2NG415600 Pavir.6KG059900
Pavir.3KG107700 Pavir.2NG396900 Pavir.7NG019700 Pavir.9KG332600 Pavir.2KG054800 Pavir.1KG310300 Pavir.8NG322500 Pavir.8KG107000 Pavir.5NG604900 Pavir.7NG408700 Pavir.9NG406100 Pavir.2KG055000 Pavir.1NG128200 Pavir.7KG064900 Pavir.4KG218600 Pavir.9KG364800 Pavir.9KG197800 Pavir.9NG008000 Pavir.9NG682600 Pavir.8KG156100 Pavir.5NG066000 Pavir.8KG108700 Pavir.1NG512800 Pavir.8KG242000 Pavir.7KG319200
Pavir.9NG601100 Pavir.6NG057800 Pavir.J036300 Pavir.5KG164700 Pavir.9NG249500 Pavir.2NG580700 Pavir.8KG183800 Pavir.9NG379800 Pavir.9NG772700 Pavir.7NG337500 Pavir.9NG056200 Pavir.1NG116100 Pavir.J201300 Pavir.9NG717200 Pavir.3KG235700 Pavir.9KG097200 Pavir.4KG392900 Pavir.9NG518700 Pavir.9KG140000 Pavir.6NG222700 Pavir.2KG526600 Pavir.2NG244500 Pavir.2KG483600 Pavir.8KG289800 Pavir.9KG186500
Pavir.J266200 Pavir.2NG254800 Pavir.9KG626100 Pavir.9KG084800 Pavir.1NG194600 Pavir.5KG124200 Pavir.8NG266400 Pavir.7KG138400 Pavir.1NG515900 Pavir.7NG075800 Pavir.3NG255600 Pavir.2NG151100 Pavir.J553300 Pavir.7NG420500 Pavir.3NG030000 Pavir.J203300 Pavir.2NG009100 Pavir.5NG139200 Pavir.5KG541500 Pavir.9KG185500 Pavir.2NG042900 Pavir.J741500 Pavir.J369100 Pavir.8KG158300 Pavir.2NG204900
Pavir.4KG376200 Pavir.9NG667300 Pavir.3KG075000 Pavir.9NG001800 Pavir.8NG000800 Pavir.1NG431100 Pavir.9KG559300 Pavir.1KG248600 Pavir.6KG268000 Pavir.5NG490400 Pavir.9KG104700 Pavir.7KG364700 Pavir.6KG133000 Pavir.1KG309200 Pavir.9NG301600 Pavir.2NG447700 Pavir.9NG436700 Pavir.7KG200400 Pavir.2NG416700 Pavir.6KG224000 Pavir.2KG240500 Pavir.5KG290900 Pavir.7KG320800 Pavir.4KG403900 Pavir.6NG318800
Pavir.4NG288700 Pavir.8KG173500 Pavir.5KG778000 Pavir.5KG490000 Pavir.3KG424600 Pavir.7KG137500 Pavir.2NG367400 Pavir.7NG142700 Pavir.5NG065900 Pavir.9KG400300 Pavir.J428500 Pavir.6NG094000 Pavir.2NG576800 Pavir.9KG111600 Pavir.3KG046500 Pavir.6KG265400 Pavir.9NG235600 Pavir.4NG101400 Pavir.4KG000900 Pavir.5NG558400 Pavir.4NG237300 Pavir.9NG207400 Pavir.J079400 Pavir.7NG099600 Pavir.1NG178900
Pavir.1KG236900 Pavir.9KG388900 Pavir.8NG048900 Pavir.4NG139300 Pavir.1NG324100 Pavir.5KG326900 Pavir.3KG039400 Pavir.6NG183100 Pavir.9NG405300 Pavir.3KG148700 Pavir.9KG075700 Pavir.1KG368800 Pavir.9KG418800 Pavir.5KG077400 Pavir.J564100 Pavir.6KG039000 Pavir.4KG205800 Pavir.3KG283800 Pavir.4KG087100 Pavir.2NG078100 Pavir.J622700 Pavir.6NG144800 Pavir.6KG161200 Pavir.2NG622100 Pavir.9NG277200
Pavir.3KG481400 Pavir.7KG011600 Pavir.6NG288000 Pavir.1NG487200 Pavir.7NG005800 Pavir.1NG036900 Pavir.4NG308800 Pavir.5KG407100 Pavir.5NG533300 Pavir.6KG405200 Pavir.6NG311600 Pavir.2KG425900 Pavir.1NG471200 Pavir.7NG096500 Pavir.2NG215200 Pavir.5KG488200 Pavir.3KG388400 Pavir.6NG354600 Pavir.3KG444800 Pavir.9KG585800 Pavir.5KG307200 Pavir.2NG041200 Pavir.4NG230300 Pavir.2KG399700 Pavir.1NG135400
Pavir.4KG138500 Pavir.3KG324100 Pavir.9NG828400 Pavir.J607500 Pavir.2KG081600 Pavir.9NG685000 Pavir.3KG354200 Pavir.6KG384200 Pavir.9NG617500 Pavir.4KG097400 Pavir.6KG035200 Pavir.3KG549200 Pavir.5KG667400 Pavir.1KG018800 Pavir.8NG115200 Pavir.J277100 Pavir.7KG407600 Pavir.3KG356100 Pavir.J639500 Pavir.5KG705600 Pavir.1KG469900 Pavir.9NG014500 Pavir.6NG292200 Pavir.5NG595400 Pavir.8NG264400
Pavir.2KG112600 Pavir.4KG280400 Pavir.4KG380500 Pavir.5KG273300 Pavir.9NG825400 Pavir.J052900 Pavir.2NG582600 Pavir.9NG182300 Pavir.9KG478300 Pavir.5KG248100 Pavir.5KG733900 Pavir.9KG481400 Pavir.3KG206700 Pavir.5NG254600 Pavir.6KG004500 Pavir.1KG541500 Pavir.9NG806600 Pavir.2NG595700 Pavir.3NG089500 Pavir.4NG225400 Pavir.3KG505200 Pavir.8NG248700 Pavir.1KG200600 Pavir.9NG771700 Pavir.6KG083100
Pavir.5KG718100 Pavir.2NG057000 Pavir.5KG479100 Pavir.1NG432200 Pavir.9KG444900 Pavir.9KG587700 Pavir.4NG273400 Pavir.3KG399100 Pavir.J528100 Pavir.2KG329600 Pavir.4KG280600 Pavir.J405600 Pavir.3KG402500 Pavir.4KG212200 Pavir.2NG183100 Pavir.2NG522800 Pavir.9KG614200 Pavir.7KG114900 Pavir.4KG279900 Pavir.2KG018200 Pavir.6KG216700 Pavir.2NG574600 Pavir.9NG849200 Pavir.J296000 Pavir.1KG492700
Pavir.J543400 Pavir.9NG795600 Pavir.1NG429300 Pavir.J585100 Pavir.5NG058700 Pavir.9NG220000 Pavir.9NG445000 Pavir.9NG629200 Pavir.4NG038300 Pavir.1NG347100 Pavir.3NG116400 Pavir.3KG202600 Pavir.5NG560400 Pavir.4NG121800 Pavir.6NG250200 Pavir.6KG302900 Pavir.5KG259000 Pavir.1NG137200 Pavir.J657100 Pavir.6KG013500 Pavir.5KG053000 Pavir.8NG003700 Pavir.4KG211100 Pavir.9KG611600 Pavir.7KG160800
Pavir.9KG077600 Pavir.1KG511500 Pavir.5NG324000 Pavir.1KG013500 Pavir.9NG554400 Pavir.2NG321800 Pavir.8NG257900 Pavir.1NG282300 Pavir.8KG012300 Pavir.9KG448300 Pavir.9NG193400 Pavir.6NG084800 Pavir.5KG354900 Pavir.9KG298000 Pavir.8KG161500 Pavir.9NG265400 Pavir.8KG385300 Pavir.2KG519800 Pavir.2KG530200 Pavir.9NG172200 Pavir.9NG645800 Pavir.1NG217500 Pavir.J302600 Pavir.4KG142900 Pavir.2KG404200
Pavir.3KG493300 Pavir.9NG102800 Pavir.8KG070100 Pavir.J267200 Pavir.9KG142100 Pavir.5NG357900 Pavir.1KG087300 Pavir.7KG021300 Pavir.2NG628700 Pavir.3KG489700 Pavir.2KG541100 Pavir.4NG129700 Pavir.5KG674100 Pavir.9KG078900 Pavir.3NG124200 Pavir.2NG195200 Pavir.5KG211700 Pavir.J571700 Pavir.1KG012100 Pavir.2NG232900 Pavir.5KG401500 Pavir.5NG055200 Pavir.8NG049800 Pavir.J453100 Pavir.1KG221700
Pavir.1NG170200 Pavir.9KG462700 Pavir.J278000 Pavir.3KG391500 Pavir.9KG128000 Pavir.5NG398700 Pavir.9NG743600 Pavir.3NG240900 Pavir.5KG087700 Pavir.1NG260700 Pavir.5KG255300 Pavir.9NG361800 Pavir.1NG554900 Pavir.5KG461600 Pavir.6NG000900 Pavir.8NG259800 Pavir.2KG575000 Pavir.2NG329300 Pavir.8KG317800 Pavir.2NG111200 Pavir.8KG096500 Pavir.8NG326600 Pavir.J239400 Pavir.2NG601900 Pavir.7NG391100
Pavir.5KG265500 Pavir.9NG480100 Pavir.9NG846000 Pavir.7KG317100 Pavir.1KG522300 Pavir.9NG195200 Pavir.7NG418900 Pavir.6NG162100 Pavir.9KG561600 Pavir.3NG212200 Pavir.8KG086000 Pavir.5KG653800 Pavir.6NG224100 Pavir.3NG271600 Pavir.5NG537600 Pavir.8KG384800 Pavir.8NG148800 Pavir.1NG143600 Pavir.9NG104000 Pavir.1NG175700 Pavir.2KG259800 Pavir.1KG251200 Pavir.8NG017700 Pavir.2NG439600 Pavir.6NG144700
Pavir.6KG021600 Pavir.7KG029400 Pavir.J173300 Pavir.2KG566600 Pavir.1KG557300 Pavir.1NG423400 Pavir.2KG338000 Pavir.9NG279100 Pavir.3KG219700 Pavir.8NG333500 Pavir.J459000 Pavir.2NG428700 Pavir.3KG526500 Pavir.4KG400000 Pavir.3KG095700 Pavir.8KG146100 Pavir.6NG360300 Pavir.7KG238200 Pavir.2KG152700 Pavir.7NG367900 Pavir.5KG164000 Pavir.7NG034200 Pavir.9KG309800 Pavir.2NG466400 Pavir.7NG322900
Pavir.J244200 Pavir.7NG243900 Pavir.5KG539000 Pavir.4NG319600 Pavir.8KG298600 Pavir.J597800 Pavir.9KG266600 Pavir.6KG142700 Pavir.2KG357300 Pavir.2NG544400 Pavir.3NG306600 Pavir.3NG185400 Pavir.2NG076400 Pavir.3KG515600 Pavir.4KG220100 Pavir.9KG133700 Pavir.J020800 Pavir.7KG152500 Pavir.6NG194800 Pavir.9NG426100 Pavir.6KG374900 Pavir.9NG822700 Pavir.3NG022000 Pavir.1NG486600 Pavir.2NG643900
Pavir.9KG377400 Pavir.4NG181600 Pavir.7NG209700 Pavir.J506500 Pavir.2KG524700 Pavir.8KG155400 Pavir.5KG055500 Pavir.3KG078300 Pavir.4NG172400 Pavir.9NG103100 Pavir.J459400 Pavir.3NG269900 Pavir.9NG091100 Pavir.1KG043300 Pavir.6KG234600 Pavir.6KG064200 Pavir.7KG380100 Pavir.8NG099600 Pavir.4KG364000 Pavir.2NG334900 Pavir.8KG362500 Pavir.9NG731900 Pavir.3KG201000 Pavir.J377600 Pavir.2KG171100
Pavir.2NG100300 Pavir.7KG094900 Pavir.5KG560300 Pavir.5KG581700 Pavir.5KG180800 Pavir.7NG397800 Pavir.4NG130100 Pavir.9KG324000 Pavir.3NG036400 Pavir.2KG077700 Pavir.2KG218200 Pavir.7NG132900 Pavir.1KG283500 Pavir.4NG027600 Pavir.7KG286800 Pavir.9NG849700 Pavir.7KG044300 Pavir.8KG029900 Pavir.3KG520800 Pavir.8KG164500 Pavir.2KG574900 Pavir.1KG126400 Pavir.2KG023000 Pavir.5NG600500 Pavir.8NG330100
Pavir.6NG235000 Pavir.8KG139700 Pavir.4KG330300 Pavir.5NG247000 Pavir.5KG089300 Pavir.8KG115700 Pavir.5KG021600 Pavir.9KG050900 Pavir.1NG252800 Pavir.5NG307400 Pavir.3KG549600 Pavir.4NG264800 Pavir.1KG196000 Pavir.1KG458200 Pavir.5NG104400 Pavir.2NG198900 Pavir.3KG124300 Pavir.1NG145900 Pavir.8NG137500 Pavir.8KG016100 Pavir.9NG278500 Pavir.9KG614700 Pavir.5NG199800 Pavir.9KG000200 Pavir.5KG062700
Pavir.6KG090300 Pavir.1NG554400 Pavir.5KG550300 Pavir.9KG326900 Pavir.9KG170600 Pavir.1NG419100 Pavir.5KG467400 Pavir.9KG613500 Pavir.5NG301500 Pavir.1KG303400 Pavir.1KG065500 Pavir.5NG600400 Pavir.9KG321400 Pavir.9NG006200 Pavir.4KG112300 Pavir.2KG073900 Pavir.J755800 Pavir.5KG302000 Pavir.2NG610000 Pavir.8NG178000 Pavir.5KG665900 Pavir.5KG571000 Pavir.9NG578600 Pavir.6NG179000 Pavir.J172300
Pavir.4NG035600 Pavir.2KG437600 Pavir.6NG005800 Pavir.2KG563600 Pavir.1NG291000 Pavir.3KG031000 Pavir.5NG290100 Pavir.6KG349600 Pavir.4NG105400 Pavir.9NG608400 Pavir.3NG269400 Pavir.9KG516000 Pavir.6KG166600 Pavir.7NG369000 Pavir.5KG198800 Pavir.3KG457400 Pavir.8NG036200 Pavir.3KG162700 Pavir.9NG383600 Pavir.7KG165700 Pavir.3KG372900 Pavir.2NG525400 Pavir.5KG261100 Pavir.3KG265800 Pavir.9KG137500
Pavir.6NG320200 Pavir.3KG506300 Pavir.2NG195600 Pavir.5NG016600 Pavir.8NG082000 Pavir.2NG139300 Pavir.5NG162900 Pavir.9NG280200 Pavir.5KG733400 Pavir.7NG308700 Pavir.5KG254300 Pavir.J104800 Pavir.2NG566000 Pavir.8KG232800 Pavir.2KG432100 Pavir.9NG760800 Pavir.4KG309600 Pavir.3KG131900 Pavir.9NG389200 Pavir.4NG340500 Pavir.3NG055200 Pavir.4KG278800 Pavir.2KG224700 Pavir.1KG310200 Pavir.2KG178000
Pavir.9KG254800 Pavir.9NG850100 Pavir.9NG341000 Pavir.5KG728900 Pavir.9NG837500 Pavir.4KG168300 Pavir.4KG145900 Pavir.1KG458300 Pavir.7NG140000 Pavir.7NG244900 Pavir.4KG196000 Pavir.5NG247400 Pavir.2NG272400 Pavir.2NG619800 Pavir.8NG326200 Pavir.5NG239100 Pavir.8NG271600 Pavir.6NG114600 Pavir.J166000 Pavir.1KG544200 Pavir.2NG230900 Pavir.5NG582300 Pavir.5NG268300 Pavir.1KG208400 Pavir.6NG259700
Pavir.8NG061900 Pavir.2KG070100 Pavir.4KG012200 Pavir.8KG106000 Pavir.5KG621200 Pavir.J645300 Pavir.7KG410600 Pavir.6NG286300 Pavir.4KG158900 Pavir.7KG405400 Pavir.8KG065100 Pavir.4KG294800 Pavir.9NG074900 Pavir.2KG317800 Pavir.7KG263500 Pavir.3KG571900 Pavir.9NG690300 Pavir.1KG380600 Pavir.5NG449800 Pavir.4KG276300 Pavir.1KG345500 Pavir.5NG235400 Pavir.4NG221700 Pavir.3KG406300 Pavir.2NG038400
Pavir.9KG380100 Pavir.4KG168500 Pavir.J090900 Pavir.5KG047400 Pavir.J421600 Pavir.2NG473900 Pavir.8KG277400 Pavir.5KG672200 Pavir.3KG350100 Pavir.7NG265400 Pavir.9KG025900 Pavir.2NG213700 Pavir.2KG421900 Pavir.2KG054400 Pavir.7NG061000 Pavir.2NG575400 Pavir.6KG128600 Pavir.4NG140900 Pavir.9NG476400 Pavir.2KG521800 Pavir.2NG111300 Pavir.9KG019300 Pavir.3NG226300 Pavir.5KG391600 Pavir.1KG056500
Pavir.1NG384900 Pavir.5KG197100 Pavir.5KG642500 Pavir.6KG320100 Pavir.4NG036300 Pavir.2KG454600 Pavir.2KG555400 Pavir.6NG111100 Pavir.1KG037600 Pavir.5NG432300 Pavir.4KG019700 Pavir.8NG353600 Pavir.1NG452400 Pavir.J177600 Pavir.6KG059100 Pavir.9NG694100 Pavir.9NG492200 Pavir.1KG231800 Pavir.1NG537100 Pavir.5NG175900 Pavir.5KG368900 Pavir.7KG152900 Pavir.9NG389700 Pavir.5NG218800 Pavir.3NG289000
Pavir.1NG060100 Pavir.9KG036300 Pavir.9KG521400 Pavir.7KG154700 Pavir.5KG685800 Pavir.9KG541500 Pavir.9NG085600 Pavir.9NG014600 Pavir.J593900 Pavir.9KG438800 Pavir.5KG093700 Pavir.2KG463700 Pavir.1NG141400 Pavir.9KG563100 Pavir.3NG139600 Pavir.5KG411500 Pavir.J307300 Pavir.5NG157900 Pavir.3KG140600 Pavir.6NG000800 Pavir.1KG202700 Pavir.5KG314000 Pavir.2NG482600 Pavir.6KG115500 Pavir.2NG405900
Pavir.7KG355900 Pavir.2NG197800 Pavir.3KG166300 Pavir.2KG588100 Pavir.2KG401400 Pavir.9NG013700 Pavir.8NG138300 Pavir.7KG196200 Pavir.2KG119100 Pavir.8NG138200 Pavir.J412700 Pavir.J157700 Pavir.9KG493300 Pavir.2KG354100 Pavir.1KG471100 Pavir.1KG038600 Pavir.2NG647300 Pavir.3NG185500 Pavir.3KG397000 Pavir.1KG012000 Pavir.2KG081500 Pavir.3NG114700 Pavir.6NG074200 Pavir.3KG078800 Pavir.9NG727100
Pavir.2KG499800 Pavir.2NG536400 Pavir.9KG283600 Pavir.4KG057600 Pavir.1NG561200 Pavir.9NG400900 Pavir.4NG203900 Pavir.4KG019900 Pavir.3NG084600 Pavir.7KG017400 Pavir.7KG199700 Pavir.5NG438800 Pavir.4NG069300 Pavir.5KG741200 Pavir.7KG094400 Pavir.9KG426400 Pavir.3NG048000 Pavir.6KG101600 Pavir.5NG178000 Pavir.2NG573600 Pavir.7KG062000 Pavir.3KG457800 Pavir.2KG414900 Pavir.9NG214900 Pavir.5NG119700
Pavir.9NG169600 Pavir.1KG061500 Pavir.7KG348400 Pavir.6KG031000 Pavir.7KG380200 Pavir.7KG074200 Pavir.9KG089600 Pavir.7KG202000 Pavir.7KG376800 Pavir.9NG199400 Pavir.2NG354900 Pavir.J006600 Pavir.9KG281700 Pavir.5NG202800 Pavir.5NG555100 Pavir.1NG330100 Pavir.7NG107900 Pavir.1NG067400 Pavir.9KG274500 Pavir.7NG368300 Pavir.9KG621700 Pavir.5NG341800 Pavir.4KG305300 Pavir.9KG226600 Pavir.8NG285500
Pavir.5KG464600 Pavir.2NG085100 Pavir.2KG529800 Pavir.8NG253000 Pavir.2NG293900 Pavir.9NG837400 Pavir.7KG169100 Pavir.3KG490300 Pavir.4KG089800 Pavir.2KG446700 Pavir.5NG131200 Pavir.2KG102100 Pavir.3KG393400 Pavir.3KG233200 Pavir.5KG300200 Pavir.8NG255600 Pavir.3NG271700 Pavir.4NG006400 Pavir.4NG038100 Pavir.1NG465200 Pavir.9NG710900 Pavir.4NG092100 Pavir.9KG443400 Pavir.2NG027500 Pavir.J718000
Pavir.2NG044900 Pavir.8NG047100 Pavir.2KG476600 Pavir.7KG101700 Pavir.6KG111400 Pavir.4KG177000 Pavir.3KG478200 Pavir.3KG084900 Pavir.5KG285600 Pavir.2NG181800 Pavir.1NG247000 Pavir.2NG002700 Pavir.4KG080700 Pavir.8KG371200 Pavir.4KG301200 Pavir.7KG328900 Pavir.5KG267000 Pavir.5KG714800 Pavir.8NG085600 Pavir.2KG519900 Pavir.8NG116500 Pavir.2NG629000 Pavir.2NG357100 Pavir.7NG121600 Pavir.5NG344500
Pavir.8KG387100 Pavir.1KG160400 Pavir.6NG240000 Pavir.3KG464000 Pavir.7KG285200 Pavir.J116500 Pavir.9KG086100 Pavir.8KG001300 Pavir.9NG073000 Pavir.6KG017000 Pavir.7NG427800 Pavir.1NG189400 Pavir.4KG143700 Pavir.2KG497200 Pavir.6NG256000 Pavir.9KG512800 Pavir.1NG429200 Pavir.9NG126500 Pavir.3KG310700 Pavir.J777700 Pavir.9NG655000 Pavir.8KG377000 Pavir.5NG423800 Pavir.6KG140700 Pavir.1KG335100
Pavir.7KG434100 Pavir.8NG302400 Pavir.1KG481500 Pavir.1KG114300 Pavir.4KG134400 Pavir.2KG256100 Pavir.7NG434300 Pavir.8KG364600 Pavir.9NG106700 Pavir.1NG056600 Pavir.3NG263100 Pavir.7KG250800 Pavir.3KG505700 Pavir.1KG053400 Pavir.1NG553700 Pavir.3KG124500 Pavir.1NG512700 Pavir.8KG139200 Pavir.6KG149100 Pavir.7NG046700 Pavir.9NG047000 Pavir.9KG133600 Pavir.7NG148000 Pavir.6KG246200 Pavir.2NG129300
Pavir.2NG419600 Pavir.9NG230600 Pavir.9NG118300 Pavir.9NG742900 Pavir.1KG339300 Pavir.5NG451700 Pavir.2KG152900 Pavir.8KG350600 Pavir.7KG340900 Pavir.1KG521200 Pavir.5KG146500 Pavir.5KG515900 Pavir.3NG282000 Pavir.J536400 Pavir.2KG276100 Pavir.1KG317200 Pavir.1NG049300 Pavir.2KG104500 Pavir.8NG003800 Pavir.9KG479600 Pavir.4NG273000 Pavir.6KG170300 Pavir.8NG105800 Pavir.9NG518500 Pavir.1KG416500
Pavir.6KG236100 Pavir.1NG143000 Pavir.6NG319500 Pavir.J054600 Pavir.2KG426900 Pavir.9KG130400 Pavir.J124300 Pavir.3KG202800 Pavir.J011300 Pavir.1KG358500 Pavir.4NG289400 Pavir.3KG332900 Pavir.J310700 Pavir.3KG451400 Pavir.4KG370300 Pavir.6KG323600 Pavir.J097200 Pavir.3KG510300 Pavir.7KG374100 Pavir.9KG135300 Pavir.8NG102000 Pavir.7KG015100 Pavir.5KG629200 Pavir.5KG698200 Pavir.5NG495800
Pavir.2KG268300 Pavir.6KG181100 Pavir.6NG152600 Pavir.9NG454400 Pavir.5KG598400 Pavir.2NG249200 Pavir.J193900 Pavir.3KG321700 Pavir.8KG345900 Pavir.2KG042700 Pavir.4NG043800 Pavir.4KG020600 Pavir.8NG218800 Pavir.3NG144700 Pavir.J354200 Pavir.2KG109900 Pavir.7NG253600 Pavir.8NG115400 Pavir.9KG509100 Pavir.2KG054900 Pavir.6KG374200 Pavir.3KG499100 Pavir.7NG437400 Pavir.8NG173200 Pavir.9NG401300
Pavir.5KG699900 Pavir.2NG176000 Pavir.8NG014300 Pavir.3KG193300 Pavir.5KG602500 Pavir.6NG221700 Pavir.9KG616200 Pavir.J319800 Pavir.1KG369400 Pavir.3KG090400 Pavir.9NG751100 Pavir.3KG269000 Pavir.J453800 Pavir.2KG364400 Pavir.9NG672500 Pavir.6KG042800 Pavir.3KG337600 Pavir.1KG344500 Pavir.1NG144700 Pavir.2NG202100 Pavir.9KG119500 Pavir.9KG341700 Pavir.5NG073300 Pavir.1KG075700 Pavir.7KG424100
Pavir.J388900 Pavir.8KG063600 Pavir.8NG272200 Pavir.4KG385000 Pavir.2KG010600 Pavir.8KG219700 Pavir.7KG041800 Pavir.5KG228000 Pavir.2NG284300 Pavir.J732300 Pavir.2KG096900 Pavir.2NG532400 Pavir.7KG151000 Pavir.4NG033900 Pavir.7KG310700 Pavir.5KG572400 Pavir.2NG088800 Pavir.2NG567900 Pavir.9KG380800 Pavir.6NG226600 Pavir.2KG166400 Pavir.J109500 Pavir.5KG259100 Pavir.9KG252700 Pavir.7KG265300
Pavir.3NG119400 Pavir.4KG019400 Pavir.5NG399700 Pavir.6NG150200 Pavir.6NG251200 Pavir.8KG013900 Pavir.J369300 Pavir.7NG056900 Pavir.1KG505600 Pavir.7KG262500 Pavir.1KG503500 Pavir.1KG220100 Pavir.6NG185900 Pavir.1KG018500 Pavir.4NG303400 Pavir.9KG539900 Pavir.3NG144800 Pavir.9KG649700 Pavir.5KG455900 Pavir.7KG045300 Pavir.J672100 Pavir.6NG206500 Pavir.1NG038300 Pavir.8NG105900 Pavir.2NG088600
Pavir.4NG271600 Pavir.4KG256300 Pavir.5NG611300 Pavir.9NG803900 Pavir.1KG220200 Pavir.4KG318800 Pavir.1NG556100 Pavir.4NG081300 Pavir.9NG249100 Pavir.9KG386300 Pavir.8KG134400 Pavir.6NG288600 Pavir.1KG197800 Pavir.2NG563100 Pavir.9NG679600 Pavir.5NG069400 Pavir.J745400 Pavir.5NG257200 Pavir.1KG179400 Pavir.5KG085600 Pavir.1KG321200 Pavir.2NG613400 Pavir.3KG490200 Pavir.9NG630700 Pavir.2KG010800
Pavir.9KG472300 Pavir.7NG195000 Pavir.4KG292400 Pavir.6NG160000 Pavir.6KG412600 Pavir.7KG108300 Pavir.9NG795800 Pavir.6KG101300 Pavir.5NG503800 Pavir.2NG611400 Pavir.5NG254100 Pavir.7KG318000 Pavir.1KG197400 Pavir.4KG272900 Pavir.8KG350700 Pavir.8KG355300 Pavir.9NG282100 Pavir.6KG078800 Pavir.3KG506500 Pavir.4KG101200 Pavir.2KG433600 Pavir.1NG320400 Pavir.2NG325900 Pavir.5KG382200 Pavir.8NG321400
Pavir.6KG392000 Pavir.6KG150800 Pavir.3NG277500 Pavir.3NG199700 Pavir.7NG226600 Pavir.2KG539300 Pavir.8KG345100 Pavir.7KG220400 Pavir.2NG592700 Pavir.3NG259300 Pavir.J163200 Pavir.J620200 Pavir.2KG307500 Pavir.1KG549400 Pavir.6KG078900 Pavir.5KG396600 Pavir.3KG233100 Pavir.1KG333000 Pavir.2NG261000 Pavir.8NG186800 Pavir.3NG085300 Pavir.6NG361500 Pavir.1NG433300 Pavir.7NG413100 Pavir.J453900
Pavir.8NG280200 Pavir.9NG194200 Pavir.5NG219000 Pavir.3NG003200 Pavir.2KG048100 Pavir.7KG196100 Pavir.3NG170800 Pavir.J427000 Pavir.3NG125600 Pavir.8NG334900 Pavir.5NG519000 Pavir.2KG553600 Pavir.5KG677500 Pavir.8NG140900 Pavir.3KG382600 Pavir.9NG143000 Pavir.5NG638100 Pavir.2KG001300 Pavir.9NG074700 Pavir.5KG010100 Pavir.2NG399700 Pavir.8NG032600 Pavir.6KG060800 Pavir.9NG808100 Pavir.5KG047200
Pavir.3KG296100 Pavir.7NG213400 Pavir.5NG314000 Pavir.3KG091100 Pavir.2NG361300 Pavir.2NG102200 Pavir.3NG029000 Pavir.4NG209000 Pavir.1KG354700 Pavir.6KG306100 Pavir.6NG098300 Pavir.8KG165000 Pavir.8NG342400 Pavir.8KG133900 Pavir.2NG592200 Pavir.5KG343100 Pavir.9NG700400 Pavir.6KG285800 Pavir.4NG241300 Pavir.7NG174400 Pavir.6KG304100 Pavir.7KG149300 Pavir.6KG381600 Pavir.9NG179500 Pavir.8NG297700
Pavir.2NG643100 Pavir.2NG133600 Pavir.7KG250700 Pavir.5KG407000 Pavir.6KG150500 Pavir.2NG497600 Pavir.6KG060100 Pavir.2KG336100 Pavir.9NG491100 Pavir.J602000 Pavir.7KG152600 Pavir.7NG183500 Pavir.1NG077800 Pavir.6NG310300 Pavir.J107300 Pavir.7KG158100 Pavir.4KG184200 Pavir.9NG660900 Pavir.3NG025700 Pavir.9NG349100 Pavir.9NG160700 Pavir.7KG199800 Pavir.7NG081000 Pavir.1KG077100 Pavir.1KG364000
Pavir.8KG221000 Pavir.3KG329900 Pavir.7NG408600 Pavir.5KG060800 Pavir.7NG058700 Pavir.3KG245300 Pavir.4NG006000 Pavir.J300500 Pavir.2NG171400 Pavir.4NG116300 Pavir.1NG035300 Pavir.2NG449700 Pavir.9NG249800 Pavir.8NG219800 Pavir.7NG340000 Pavir.1NG212100 Pavir.9KG553500 Pavir.2NG569600 Pavir.9KG093500 Pavir.1NG163000 Pavir.1KG152000 Pavir.9NG596000 Pavir.9KG474600 Pavir.9NG221300 Pavir.1KG323300
